Organism: Streptomyces sviceus ATCC 29083. Proteins placed by automatic annotation (unreviewed entries).

Sub-pathway: L-serine from 3-phospho-D-glycerate
Step 1 of 3: phosphoglycerate dehydrogenase (EC 1.1.1.95); 2-oxoglutarate reductase (EC 1.1.1.399). Genes: SSEG_00529 (B5HM94)
  (2R)-3-phosphoglycerate + NAD(+) = 3-phosphooxypyruvate + NADH + H(+) [RHEA:12641]
  (R)-2-hydroxyglutarate + NAD(+) = 2-oxoglutarate + NADH + H(+) [RHEA:49612]
Step 2 of 3: phosphoserine transaminase (EC 2.6.1.52). Genes: serC (SSEG_00216, B5HLD1)
  O-phospho-L-serine + 2-oxoglutarate = 3-phosphooxypyruvate + L-glutamate [RHEA:14329]
  4-(phosphooxy)-L-threonine + 2-oxoglutarate = (R)-3-hydroxy-2-oxo-4-phosphooxybutanoate + L-glutamate [RHEA:16573]

Pathway: L-serine biosynthesis (amino-acid biosynthesis) in Streptomyces sviceus ATCC 29083.
